Pathway: Taurine and hypotaurine metabolism - Aestuariibaculum sp. YM273
KEGG pathway aest00430
Organism: Aestuariibaculum sp. YM273 (Prokaryotes > Bacteria > Bacteroidota > Aestuariibaculum)
Projected from a reference pathway through KEGG orthologs, so not all of it need apply to this organism.
Class: Metabolism > Metabolism of other amino acids

Phosphate acetyltransferase-acetate kinase pathway, acetyl-CoA => acetate (module M00579, complete in this genome):
(1) Acetyl-CoA <=> Acetyl phosphate. Acetyl-CoA + Orthophosphate <=> CoA + Acetyl phosphate (R00230, EC 2.3.1.8). Catalysed by phosphate acetyltransferase: pta (RBH94_08060).
(2) Acetyl phosphate <=> Acetate. ATP + Acetate <=> ADP + Acetyl phosphate (R00315, EC 2.7.2.1). Catalysed by acetate kinase: RBH94_08055.

Further reactions:
  Taurine => 5-L-Glutamyl-taurine. (5-L-Glutamyl)-peptide + Taurine <=> Peptide + 5-L-Glutamyl-taurine (R01687, EC 2.3.2.2). Catalysed by gamma-glutamyltranspeptidase / glutathione hydrolase: ggt (RBH94_08685).
  L-Alanine <=> Pyruvate. L-Alanine + NAD+ + H2O <=> Pyruvate + Ammonia + NADH + H+ (R00396, EC 1.4.1.1). Catalysed by alanine dehydrogenase: ald (RBH94_04285), RBH94_13875.

Modules complete in this genome:
  Phosphate acetyltransferase-acetate kinase pathway, acetyl-CoA => acetate (M00579)
